all-trans-farnesol biosynthesis in Chordaria linearis
Subsystem of phaeogem Chordaria linearis, a genome-scale metabolic model of Chordaria linearis. It holds 3 reactions and 29 genes.

- 3-methylbut-3-en-1-yl diphosphate ⇌ prenyl diphosphate in the cytosol. Isopentenyl-diphosphate delta3-delta2-isomerase, encoded by (C_linearis_contig17_4038_1) or (C_linearis_contig62_13479_1) or (C_linearis_contig4_9819_1).
- prenyl diphosphate + 3-methylbut-3-en-1-yl diphosphate → geranyl diphosphate + diphosphate in the cytosol. prenyltransferase, encoded by (C_linearis_contig63_13609_1) or (C_linearis_contig9_16699_1) or (C_linearis_contig22_5559_1) or (C_linearis_contig21_5453_1) or (C_linearis_contig96_17036_1) or (C_linearis_contig5_11629_1) or (C_linearis_contig25_6437_1) or (C_linearis_contig1_355_1) or (C_linearis_contig3_7585_1) or (C_linearis_contig62_13479_1) or (C_linearis_contig51_12003_1) or (C_linearis_contig75_15109_1) or (C_linearis_contig28_7183_1) or (C_linearis_contig68_14128_1) or (C_linearis_contig72_14865_1) or (C_linearis_contig50_11795_1) or (C_linearis_contig88_16370_1) or (C_linearis_contig45_10918_1) or (C_linearis_contig34_8880_1) or (C_linearis_contig14_2764_1) or (C_linearis_contig6_13180_1) or (C_linearis_contig20_5064_1) or (C_linearis_contig16_3618_1) or (C_linearis_contig44_10851_1) or (C_linearis_contig8_15487_1) or (C_linearis_contig79_15380_1) or (C_linearis_contig36_9097_1).
- geranyl diphosphate + 3-methylbut-3-en-1-yl diphosphate → (2E,6E)-farnesyl diphosphate + diphosphate in the cytosol. geranyltranstransferase, encoded by (C_linearis_contig5_11629_1) or (C_linearis_contig3_7585_1) or (C_linearis_contig51_12003_1) or (C_linearis_contig45_10918_1) or (C_linearis_contig96_17036_1).

Genes: C_linearis_contig5_11629_1, C_linearis_contig3_7585_1, C_linearis_contig51_12003_1, C_linearis_contig45_10918_1, C_linearis_contig96_17036_1, C_linearis_contig63_13609_1, C_linearis_contig9_16699_1, C_linearis_contig22_5559_1, C_linearis_contig21_5453_1, C_linearis_contig25_6437_1, C_linearis_contig1_355_1, C_linearis_contig62_13479_1, C_linearis_contig75_15109_1, C_linearis_contig28_7183_1, C_linearis_contig68_14128_1, C_linearis_contig72_14865_1, C_linearis_contig50_11795_1, C_linearis_contig88_16370_1, C_linearis_contig34_8880_1, C_linearis_contig14_2764_1, C_linearis_contig6_13180_1, C_linearis_contig20_5064_1, C_linearis_contig16_3618_1, C_linearis_contig44_10851_1, C_linearis_contig8_15487_1, C_linearis_contig79_15380_1, C_linearis_contig36_9097_1, C_linearis_contig17_4038_1, C_linearis_contig4_9819_1